L-arginine biosynthesis in Corynebacterium marinum DSM 44953

Class: Amino-acid biosynthesis. Proteins placed by automatic annotation (unreviewed entries).

Sub-pathway: N(2)-acetyl-L-ornithine from L-glutamate
Step 1 of 4: amino-acid N-acetyltransferase (EC 2.3.1.1); glutamate N-acetyltransferase (EC 2.3.1.35). Genes: argJ (B840_05800, A0A0B6TFK8)
  L-glutamate + acetyl-CoA = N-acetyl-L-glutamate + CoA + H(+) [RHEA:24292]
  N(2)-acetyl-L-ornithine + L-glutamate = N-acetyl-L-glutamate + L-ornithine [RHEA:15349]
Step 2 of 4: acetylglutamate kinase (EC 2.7.2.8). Genes: argB (B840_05805, A0A0B6TLG1)
  N-acetyl-L-glutamate + ATP = N-acetyl-L-glutamyl 5-phosphate + ADP [RHEA:14629]
Step 3 of 4: N-acetyl-gamma-glutamyl-phosphate reductase (EC 1.2.1.38). Genes: argC (B840_05795, A0A0B6TVL7)
  N-acetyl-L-glutamate 5-semialdehyde + phosphate + NADP(+) = N-acetyl-L-glutamyl 5-phosphate + NADPH + H(+) [RHEA:21588]
Step 4 of 4: acetylornithine transaminase (EC 2.6.1.11). Genes: argD (B840_05810, A0A0B6TR77)
  N(2)-acetyl-L-ornithine + 2-oxoglutarate = N-acetyl-L-glutamate 5-semialdehyde + L-glutamate [RHEA:18049]

Sub-pathway: carbamoyl phosphate from bicarbonate
Step 1 of 1: carbamoyl-phosphate synthase (glutamine-hydrolyzing) (EC 6.3.5.5). Genes: carA (B840_06735, A0A0B6TG54)
  hydrogencarbonate + L-glutamine + 2 ATP + H2O = carbamoyl phosphate + L-glutamate + 2 ADP + phosphate + 2 H(+) [RHEA:18633]
  L-glutamine + H2O = L-glutamate + NH4(+) [RHEA:15889]
Step 1 of 1: carbamoyl-phosphate synthase (glutamine-hydrolyzing) (EC 6.3.5.5); carbamoyl-phosphate synthase (ammonia) (EC 6.3.4.16). Genes: carB (B840_06730, A0A0B6TW41)
  hydrogencarbonate + L-glutamine + 2 ATP + H2O = carbamoyl phosphate + L-glutamate + 2 ADP + phosphate + 2 H(+) [RHEA:18633]
  hydrogencarbonate + NH4(+) + 2 ATP = carbamoyl phosphate + 2 ADP + phosphate + 2 H(+) [RHEA:18029]

Sub-pathway: L-arginine from L-ornithine and carbamoyl phosphate
Step 2 of 3: argininosuccinate synthase (EC 6.3.4.5). Genes: argG (B840_05825, A0A0B6TFL4)
  L-citrulline + L-aspartate + ATP = 2-(N(omega)-L-arginino)succinate + AMP + diphosphate + H(+) [RHEA:10932]
Step 3 of 3: argininosuccinate lyase (EC 4.3.2.1). Genes: argH (B840_05830, A0A0B6TLG8)
  2-(N(omega)-L-arginino)succinate = fumarate + L-arginine [RHEA:24020]

Not placed at a step:
Other members. Genes: argR (B840_05820, A0A0B6TVM3)
